Mismatch repair - Clostridium perfringens ATCC 13124
KEGG pathway cpf03430
Organism: Clostridium perfringens ATCC 13124 (Prokaryotes > Bacteria > Clostridia > Clostridium)
The steps and any description are KEGG's general ones. This genome's genes are matched to them by orthology.
Class: Genetic Information Processing > Replication and repair

Genes:
- mutS (CPF_1358): DNA mismatch repair protein MutS [K03555]
- CPF_2135: MutS2 family protein [K07456]
- mutL (CPF_1359): DNA mismatch repair protein MutL [K03572]
- CPF_1016: type II site-specific deoxyribonuclease [K03573]
- CPF_0426: helicase, UvrD/REP/exonuclease family protein [K03657; EC 5.6.2.4]
- CPF_0580: conserved hypothetical protein [K03657; EC 5.6.2.4]
- CPF_1416: putative ATP-dependent DNA helicase PcrA [K03657; EC 5.6.2.4]
- CPF_1872: ATP-dependent DNA helicase, UvrD/REP family [K03657; EC 5.6.2.4]
- pcrA (CPF_2542): ATP-dependent DNA helicase PcrA [K03657; EC 5.6.2.4]
- xseA (CPF_2076): exodeoxyribonuclease VII, large subunit [K03601; EC 3.1.11.6]
- xseB (CPF_2075): exodeoxyribonuclease VII, small subunit [K03602; EC 3.1.11.6]
- recJ (CPF_2322): single-stranded-DNA-specific exonuclease RecJ [K07462; EC 3.1.-.-]
- CPF_0283: single-strand DNA-binding protein [K03111]
- CPF_1595: single-strand DNA-binding protein [K03111]
- CPF_1921: single-strand DNA binding protein [K03111]
- ssb (CPF_2977): single-strand binding protein [K03111]
- polC (CPF_1945): DNA polymerase III, alpha subunit, Gram-positive type [K03763; EC 2.7.7.7]
- dnaN (CPF_0002): DNA polymerase III, beta subunit [K02338; EC 2.7.7.7]
- dnaX (CPF_0052): DNA polymerase III, gamma and tau subunits [K02343; EC 2.7.7.7]
- holA (CPF_2300): DNA polymerase III, delta subunit [K02340; EC 2.7.7.7]
- CPF_2759: putative DNA polymerase III, delta prime subunit [K02341; EC 2.7.7.7]
- CPF_1655: exonuclease family protein [K02342; EC 2.7.7.7]
- CPF_1920: putative DNA polymerase III, epsilon subunit [K02342; EC 2.7.7.7]
- ligA (CPF_2541): DNA ligase, NAD-dependent [K01972; EC 6.5.1.2]
- CPF_1606: putative adenine-specific DNA methyltransferase [K06223; EC 2.1.1.72]
